Organism: Cognatilysobacter lacus. Proteins placed by automatic annotation (unreviewed entries).

Sub-pathway: AMP from IMP
Step 1 of 2: adenylosuccinate synthase (EC 6.3.4.4). Genes: purA (FW784_02070, A0A5D8ZF57)
  IMP + L-aspartate + GTP = N(6)-(1,2-dicarboxyethyl)-AMP + GDP + phosphate + 2 H(+) [RHEA:15753]
Step 2 of 2: adenylosuccinate lyase (EC 4.3.2.2). Genes: purB (FW784_04640, A0A5D8Z966)
  N(6)-(1,2-dicarboxyethyl)-AMP = fumarate + AMP [RHEA:16853]
  (2S)-2-[5-amino-1-(5-phospho-beta-D-ribosyl)imidazole-4-carboxamido]succinate = 5-amino-1-(5-phospho-beta-D-ribosyl)imidazole-4-carboxamide + fumarate [RHEA:23920]

Pathway: AMP biosynthesis via de novo pathway (purine metabolism) in Cognatilysobacter lacus.
